Organism: Dioscorea dumetorum
Source: MapMan bin assignment (PLAZA 5.0)

MICOS complex (4):
DDU270G0003, DDU879G0538, DDU274G0023, DDU272G0020

MapMan bin: Lipid metabolism > glycerolipid biosynthesis > phosphatidylethanolamine > mitochondrial phosphatidylserine decarboxylation pathway > membrane juxtaposition-dependent route
Identifier: 5.2.4.3.2
Parent bin: Lipid metabolism > glycerolipid biosynthesis > phosphatidylethanolamine > mitochondrial phosphatidylserine decarboxylation pathway
Child terms with annotated genes: Lipid metabolism > glycerolipid biosynthesis > phosphatidylethanolamine > mitochondrial phosphatidylserine decarboxylation pathway > membrane juxtaposition-dependent route > MICOS complex (4)
